Pathway: Various types of N-glycan biosynthesis - Ictalurus furcatus (blue catfish)
KEGG pathway ifu00513
Organism: Ictalurus furcatus (blue catfish) (Eukaryotes > Animals > Fishes > Siluriformes)
The steps and any description are KEGG's general ones. This genome's genes are matched to them by orthology.
Class: Metabolism > Glycan biosynthesis and metabolism

[Reactions]
  (Glc)3 (GlcNAc)2 (Man)9 (PP-Dol)1 + Protein asparagine => Dolichyl diphosphate + (Glc)3 (GlcNAc)2 (Man)9 (Asn)1. Protein asparagine + G00008 <=> Dolichyl diphosphate + G00009 (R05976, EC 2.4.99.18). Catalysed by dolichyl-diphosphooligosaccharide---protein glycosyltransferase subunit 4: ost4 (128623722); dolichyl-diphosphooligosaccharide---protein glycosyltransferase: stt3b (128612862), stt3a (128620172); dolichyl-diphosphooligosaccharide---protein glycosyltransferase subunit 1 (ribophorin I): rpn1 (128625251); dolichyl-diphosphooligosaccharide---protein glycosyltransferase subunit 2 (ribophorin II): rpn2 (128625066); dolichyl-diphosphooligosaccharide---protein glycosyltransferase subunit DAD1/OST2: 128619686, 128624447; dolichyl-diphosphooligosaccharide---protein glycosyltransferase subunit DDOST/WBP1: ddost (128619696); dolichyl-diphosphooligosaccharide---protein glycosyltransferase subunit MAGT1/TUSC3: tusc3 (128604432), magt1 (128611533); oligosaccharyltransferase complex subunit OSTC: ostc (128609976); transmembrane protein 258: tmem258 (128618144); dolichyl-diphosphooligosaccharide--protein glycosyltransferase subunit KCP2: krtcap2 (128607002).
  (GlcNAc)2 (Man)9 (Asn)1 => (GlcNAc)2 (Man)8 (Asn)1. H2O + G00011 <=> D-Mannose + G10694 (R06722, EC 3.2.1.209). Catalysed by endoplasmic reticulum Man9GlcNAc2 1,2-alpha-mannosidase: man1b1a (128622767), man1b1b (128625614).
  (GlcNAc)2 (Man)8 (Asn)1 => (GlcNAc)2 (Man)5 (Asn)1. G10694 + 3 H2O <=> G00012 + 3 D-Mannose (R12479, EC 3.2.1.113). Catalysed by mannosyl-oligosaccharide alpha-1,2-mannosidase: 128599559, man1a1 (128600968), man1a2 (128609146).
  (GlcNAc)2 (Man)5 (Asn)1 => (GlcNAc)3 (Man)5 (Asn)1. UDP-N-acetyl-D-glucosamine + G00012 <=> UDP + G00013 (R05983, EC 2.4.1.101). Catalysed by alpha-1,3-mannosyl-glycoprotein beta-1,2-N-acetylglucosaminyltransferase: mgat1b (128615333), mgat1a (128621436).
  (GlcNAc)3 (Man)5 (Asn)1 => (GlcNAc)3 (Man)3 (Asn)1. G00013 + 2 H2O <=> G00014 + 2 alpha-D-Mannose (R05984, EC 3.2.1.114). Catalysed by alpha-mannosidase II: man2a2 (128618098).
  (GlcNAc)3 (Man)3 (Asn)1 => (GlcNAc)4 (Man)3 (Asn)1. UDP-N-acetyl-D-glucosamine + G00014 <=> UDP + G00015 (R05985, EC 2.4.1.143). Catalysed by alpha-1,6-mannosyl-glycoprotein beta-1,2-N-acetylglucosaminyltransferase: mgat2 (128601387).
  (GlcNAc)4 (Man)3 (Asn)1 => Core fucose. GDP-L-fucose + G00015 <=> GDP + Core fucose (R05988, EC 2.4.1.68). Catalysed by glycoprotein 6-alpha-L-fucosyltransferase: fut8b (128600944), 128612442.
  Core fucose => (Gal)2 (GlcNAc)4 (LFuc)1 (Man)3 (Asn)1. 2 UDP-D-galactose + Core fucose <=> 2 UDP + G00017 (R05989, EC 2.4.1.38). Catalysed by beta-1,4-galactosyltransferase 1: b4galt1 (128604347), b4galt1l (128623370); beta-1,4-galactosyltransferase 2: b4galt2 (128609530); beta-1,4-galactosyltransferase 3: si:dkey-199f5.8 (128599475), b4galt3 (128619254).
  (GlcNAc)3 (Man)3 (Asn)1 => (GlcNAc)3 (LFuc)1 (Man)3 (Asn)1. GDP-L-fucose + G00014 <=> GDP + G10770 (R09319, EC 2.4.1.68). Catalysed by glycoprotein 6-alpha-L-fucosyltransferase: fut8b, 128612442.
  (Gal)1 (GlcNAc)3 (LFuc)1 (Man)3 (Asn)1 => (Gal)1 (GlcNAc)2 (LFuc)1 (Man)3 (Asn)1. G13057 + H2O <=> N-Acetyl-D-glucosamine + G13058 (R09323, EC 3.2.1.52). Catalysed by hexosaminidase: zgc:113333 (128599766), hexd (128616930).
  UDP-N-acetyl-D-glucosamine + N-Acetyl-D-glucosaminyldiphosphodolichol <=> UDP + N,N'-Chitobiosyldiphosphodolichol (R05970, EC 2.4.1.141). Catalysed by beta-1,4-N-acetylglucosaminyltransferase: zgc:92907 (128611750), alg13 (128622612); beta-1,4-N-acetylglucosaminyltransferase: alg14 (128611541).
  GDP-D-mannose + N,N'-Chitobiosyldiphosphodolichol <=> GDP + G00003 (R05972, EC 2.4.1.142). Catalysed by beta-1,4-mannosyltransferase: alg1 (128624221).
  GDP-D-mannose + G00003 <=> GDP + G00004 (R05973, EC 2.4.1.132). Catalysed by alpha-1,3/alpha-1,6-mannosyltransferase: alg2 (128599786).
  UDP-N-acetyl-D-glucosamine + G00015 <=> UDP + G00020 (R05987, EC 2.4.1.145). Catalysed by alpha-1,3-mannosylglycoprotein beta-1,4-N-acetylglucosaminyltransferase A/B: mgat4a (128609116), mgat4b (128611045), zgc:154054 (128611932).
  G00005 + GDP-D-mannose <=> G10526 + GDP (R06127, EC 2.4.1.131). Catalysed by alpha-1,2-mannosyltransferase: alg11 (128602330).
  G10526 + GDP-D-mannose <=> G00006 + GDP (R06128, EC 2.4.1.131). Catalysed by alpha-1,2-mannosyltransferase: alg11.
  GDP-D-mannose + G00004 <=> GDP + G00005 (R06238, EC 2.4.1.257). Catalysed by alpha-1,3/alpha-1,6-mannosyltransferase: alg2.
  Dolichyl phosphate D-mannose + G00006 <=> Dolichyl phosphate + G10595 (R06258, EC 2.4.1.258). Catalysed by alpha-1,3-mannosyltransferase: alg3 (128624008).
  Dolichyl phosphate D-mannose + G10596 <=> Dolichyl phosphate + G10597 (R06260, EC 2.4.1.260). Catalysed by alpha-1,6-mannosyltransferase: alg12 (128623580).
  Dolichyl phosphate D-mannose + G10597 <=> Dolichyl phosphate + G00007 (R06261, EC 2.4.1.261). Catalysed by alpha-1,2-mannosyltransferase: alg9 (128603180).

[Interactions and regulation (reference wiring, genes placed by orthology)]
  man1b1a/man1b1b is linked to man1a1/man1a2/128599559 [MAN1A_C] (relation type not given).
  man1a1/man1a2/128599559 [MAN1A_C] is linked to mgat1b/mgat1a (relation type not given).
  mgat1b/mgat1a is linked to man2a2 (relation type not given).
  man2a2 is linked to mgat2 (relation type not given).

[Other genes on the map]
  st3gal3a (128615013): ST3 beta-galactoside alpha-2,3-sialyltransferase 3a isoform X1 [K00781; EC 2.4.3.6]
  st3gal3b (128623865): ST3 beta-galactoside alpha-2,3-sialyltransferase 3b isoform X1 [K00781; EC 2.4.3.6]
  b4galnt3b (128606381): beta-1,4-N-acetylgalactosaminyltransferase 3 [K09656; EC 2.4.1.244]
  b4galnt4b (128602642): N-acetyl-beta-glucosaminyl-glycoprotein 4-beta-N-acetylgalactosaminyltransferase 1 [K09657; EC 2.4.1.244]
  b4galnt4a (128617655): N-acetyl-beta-glucosaminyl-glycoprotein 4-beta-N-acetylgalactosaminyltransferase 1 [K09657; EC 2.4.1.244]
  128606994: carbohydrate 4-sulfotransferase 8 [K09672; EC 2.8.2.-]
  chst8 (128607085): carbohydrate 4-sulfotransferase 8 [K09672; EC 2.8.2.-]
  si:ch211-269c21.2 (128611571): carbohydrate 4-sulfotransferase 8 [K09672; EC 2.8.2.-]
  hexb (128603538): beta-hexosaminidase subunit beta isoform X1 [K12373; EC 3.2.1.52]
  hexa (128617719): beta-hexosaminidase subunit alpha [K12373; EC 3.2.1.52]
  mgat4c (128606640): alpha-1,3-mannosyl-glycoprotein 4-beta-N-acetylglucosaminyltransferase C [K13748; EC 2.4.1.201, 2.4.1.145]
  zgc:101663 (128618927): alpha-1,3-mannosyl-glycoprotein 4-beta-N-acetylglucosaminyltransferase C [K13748; EC 2.4.1.201, 2.4.1.145]

[Modules complete in this genome]
  N-glycosylation by oligosaccharyltransferase (M00072)
